DNA damage response > homologous recombination repair (HR) > single-strand annealing (SSA) pathway
Chenopodium quinoa, MapMan bin assignment (PLAZA 5.0)

Identifier: 14.3.8
Parent bin: DNA damage response > homologous recombination repair (HR)
Child terms with annotated genes: DNA damage response > homologous recombination repair (HR) > single-strand annealing (SSA) pathway > protein factor (RAD51B) (1); DNA damage response > homologous recombination repair (HR) > single-strand annealing (SSA) pathway > protein factor (RAD51D) (2); DNA damage response > homologous recombination repair (HR) > single-strand annealing (SSA) pathway > protein factor (XRCC2) (2)

DNA damage response > homologous recombination repair (HR) > single-strand annealing (SSA) pathway > protein factor (RAD51B) (1):
LOC110711926

DNA damage response > homologous recombination repair (HR) > single-strand annealing (SSA) pathway > protein factor (RAD51D) (2):
LOC110682671 AUR62034127

DNA damage response > homologous recombination repair (HR) > single-strand annealing (SSA) pathway > protein factor (XRCC2) (2):
- AUR62039047
- AUR62004790
